Organism: Phyllostachys edulis
Source: MapMan bin assignment (PLAZA 5.0)

Genes assigned to this bin (1):
- PH02Gene50037

MapMan bin: Protein biosynthesis > aminoacyl-tRNA synthetase activities > phenylalanine-tRNA ligase heterodimer > subunit alpha
Identifier: 17.2.16.1
Parent bin: Protein biosynthesis > aminoacyl-tRNA synthetase activities > phenylalanine-tRNA ligase heterodimer
